Nitrogen metabolism in unclassified Bacteroides (metagenomic species pangenome msp_0351)
Subsystem of Gut microbiome atlas model msp_0351, a genome-scale metabolic model of unclassified Bacteroides (metagenomic species pangenome msp_0351). It holds 3 reactions.
The model file names no subsystems; reactions are grouped by the subsystem or pathway that their identifiers have in BiGG, VMH, KEGG or MetaCyc, so a group may be only a fragment of its pathway.

reaction | equation | compartment | EC | gene rule | PMID
Ammonia:(acceptor) oxidoreductase | NADH + 2 H+ + Hydroxylamine -> H2O + NAD + NH3 | cytosol | 1.7.1.10, 1.7.99.1 | - | -
Nitrile aminohydrolase | 2 H2O + R-CN <-> NH3 + Carboxylic acid | cytosol | 3.5.5.1, 3.5.5.2, 3.5.5.5, 3.5.5.7 | - | -
ATP:carbamate phosphotransferase | ADP + Carbamoylphosphate -> ATP + H+ + Carbamate | cytosol | 2.7.2.2 | - | -